Organism: Emticicia agri. Proteins placed by automatic annotation (unreviewed entries).

Member: methylisocitrate lyase (EC 4.1.3.30). Genes: prpB (EWM59_16230, A0A4Q5LY57)
  (2S,3R)-3-hydroxybutane-1,2,3-tricarboxylate = pyruvate + succinate [RHEA:16809]

Pathway: propanoate degradation (organic acid metabolism) in Emticicia agri.
